O-Antigen nucleotide sugar biosynthesis - Dyadobacter sandarakinus
KEGG pathway dsn00541
Organism: Dyadobacter sandarakinus (Prokaryotes > Bacteria > Bacteroidota > Dyadobacter)
Derived from the reference map by orthology, which does not show that the pathway is active here.
Only part of this genome's gene assignments is listed here.
Class: Metabolism > Glycan biosynthesis and metabolism

## ADP-LDmanHep biosynthesis, sedoheptulose-7P => ADP-LDmanHep (module M00064, complete in this genome)
1. Sedoheptulose 7-phosphate <=> D-glycero-beta-D-manno-Heptose 7-phosphate (R05645, EC 5.3.1.28). Catalysed by D-sedoheptulose 7-phosphate isomerase: lpcA (HWI92_18850).
2. D-glycero-beta-D-manno-Heptose 7-phosphate => D-glycero-beta-D-manno-Heptose 1,7-bisphosphate. ATP + D-glycero-beta-D-manno-Heptose 7-phosphate <=> ADP + D-glycero-beta-D-manno-Heptose 1,7-bisphosphate (R05646, EC 2.7.1.167). Catalysed by D-glycero-beta-D-manno-heptose-7-phosphate kinase: HWI92_17865.
3. D-glycero-beta-D-manno-Heptose 1,7-bisphosphate => D-glycero-beta-D-manno-Heptose 1-phosphate. D-glycero-beta-D-manno-Heptose 1,7-bisphosphate + H2O <=> D-glycero-beta-D-manno-Heptose 1-phosphate + Orthophosphate (R05647, EC 3.1.3.82). Catalysed by D-glycero-D-manno-heptose 1,7-bisphosphate phosphatase: HWI92_20920.
4. D-glycero-beta-D-manno-Heptose 1-phosphate => ADP-D-glycero-beta-D-manno-heptose. ATP + D-glycero-beta-D-manno-Heptose 1-phosphate <=> Diphosphate + ADP-D-glycero-beta-D-manno-heptose (R05644, EC 2.7.7.70). Catalysed by D-glycero-beta-D-manno-heptose 1-phosphate adenylyltransferase: rfaE2 (HWI92_22565).
5. ADP-D-glycero-beta-D-manno-heptose <=> ADP-L-glycero-beta-D-manno-heptose (R05176, EC 5.1.3.20). Catalysed by ADP-L-glycero-D-manno-heptose 6-epimerase: rfaD (HWI92_24675).

## CMP-KDO biosynthesis, ribulose-5P => CMP-KDO (module M00063, complete in this genome)
1. D-Ribulose 5-phosphate <=> D-Arabinose 5-phosphate. D-Arabinose 5-phosphate <=> D-Ribulose 5-phosphate (R01530, EC 5.3.1.13). Catalysed by arabinose-5-phosphate isomerase: HWI92_20010.
2. D-Arabinose 5-phosphate => 3-Deoxy-D-manno-octulosonate 8-phosphate. 3-Deoxy-D-manno-octulosonate 8-phosphate + Orthophosphate <=> Phosphoenolpyruvate + D-Arabinose 5-phosphate + H2O (R03254, EC 2.5.1.55). Catalysed by 2-dehydro-3-deoxyphosphooctonate aldolase (KDO 8-P synthase): kdsA (HWI92_18265).
3. 3-Deoxy-D-manno-octulosonate 8-phosphate => 3-Deoxy-D-manno-octulosonate. 3-Deoxy-D-manno-octulosonate 8-phosphate + H2O <=> 3-Deoxy-D-manno-octulosonate + Orthophosphate (R03350, EC 3.1.3.45). Catalysed by 3-deoxy-D-manno-octulosonate 8-phosphate phosphatase (KDO 8-P phosphatase): HWI92_20460.
4. 3-Deoxy-D-manno-octulosonate => CMP-3-deoxy-D-manno-octulosonate. CTP + 3-Deoxy-D-manno-octulosonate <=> Diphosphate + CMP-3-deoxy-D-manno-octulosonate (R03351, EC 2.7.7.38). Catalysed by 3-deoxy-manno-octulosonate cytidylyltransferase (CMP-KDO synthetase): kdsB (HWI92_12785).

## dTDP-L-Rha biosynthesis, Glc-1P => dTDP-L-Rha (module M00793, complete in this genome)
1. D-Glucose 1-phosphate => dTDP-glucose. dTTP + D-Glucose 1-phosphate <=> Diphosphate + dTDP-glucose (R02328, EC 2.7.7.24). Catalysed by glucose-1-phosphate thymidylyltransferase: rfbA (HWI92_23255).
2. dTDP-glucose => dTDP-4-oxo-6-deoxy-D-glucose. dTDP-glucose <=> dTDP-4-oxo-6-deoxy-D-glucose + H2O (R06513, EC 4.2.1.46). Catalysed by dTDP-glucose 4,6-dehydratase: HWI92_14215, rfbB (HWI92_23260).
3. dTDP-4-oxo-6-deoxy-D-glucose <=> dTDP-4-dehydro-beta-L-rhamnose (R06514, EC 5.1.3.13). Catalysed by dTDP-4-dehydrorhamnose 3,5-epimerase: rfbC (HWI92_14015).
4. dTDP-4-dehydro-beta-L-rhamnose => dTDP-L-rhamnose. dTDP-L-rhamnose + NADP+ <=> dTDP-4-dehydro-beta-L-rhamnose + NADPH + H+ (R02777, EC 1.1.1.133). Catalysed by dTDP-4-dehydrorhamnose reductase: rfbD (HWI92_00220), HWI92_21915.

## GDP-L-Fuc biosynthesis, GDP-Man => GDP-L-Fuc (module M01016, complete in this genome)
1. GDP-mannose => GDP-4-dehydro-6-deoxy-D-mannose. GDP-mannose <=> GDP-4-dehydro-6-deoxy-D-mannose + H2O (R00888, EC 4.2.1.47). Catalysed by GDPmannose 4,6-dehydratase: gmd (HWI92_18075).
2. GDP-4-dehydro-6-deoxy-D-mannose => GDP-L-fucose. GDP-L-fucose + NADP+ <=> GDP-4-dehydro-6-deoxy-D-mannose + NADPH + H+ (R05692, EC 1.1.1.271). Catalysed by GDP-L-fucose synthase: HWI92_19155.

## GDP-DDmanHep biosynthesis, sedoheptulose-7P => GDP-DDmanHep (module M01028, partly present)
1. Sedoheptulose 7-phosphate <=> D-glycero-alpha-D-manno-Heptose 7-phosphate (R09769, EC 5.3.1.28). Catalysed by D-sedoheptulose 7-phosphate isomerase: lpcA.
2. D-glycero-alpha-D-manno-Heptose 7-phosphate => D-glycero-alpha-D-manno-Heptose 1,7-bisphosphate. D-glycero-alpha-D-manno-Heptose 7-phosphate + ATP <=> D-glycero-alpha-D-manno-Heptose 1,7-bisphosphate + ADP (R09770, EC 2.7.1.168). Catalysed by D-glycero-alpha-D-manno-heptose-7-phosphate kinase: HWI92_22175.
3. D-glycero-alpha-D-manno-Heptose 1,7-bisphosphate => D-glycero-alpha-D-manno-Heptose 1-phosphate. D-glycero-alpha-D-manno-Heptose 1,7-bisphosphate + H2O <=> D-glycero-alpha-D-manno-Heptose 1-phosphate + Orthophosphate (R09771, EC 3.1.3.83). Catalysed by D-glycero-D-manno-heptose 1,7-bisphosphate phosphatase: HWI92_20920.
4. D-glycero-alpha-D-manno-Heptose 1-phosphate => GDP-D-glycero-alpha-D-manno-heptose. Reaction R09772.

## UDP-GalNAcA biosynthesis, UDP-GlcNAc => UDP-GalNAcA (module M01036, partly present)
1. UDP-N-acetyl-alpha-D-glucosamine => UDP-N-acetyl-2-amino-2-deoxy-D-glucuronate. UDP-N-acetyl-alpha-D-glucosamine + 2 NAD+ + H2O <=> UDP-N-acetyl-2-amino-2-deoxy-D-glucuronate + 2 NADH + 2 H+ (R00421, EC 1.1.1.136). Catalysed by UDP-N-acetyl-D-glucosamine/UDP-N-acetyl-D-galactosamine dehydrogenase: HWI92_13930.
2. UDP-N-acetyl-2-amino-2-deoxy-D-glucuronate <=> UDP-N-acetyl-D-galactosaminuronic acid. Reaction R08706.
3. From the substrate of step 1: UDP-N-acetyl-alpha-D-glucosamine => UDP-N-acetyl-D-galactosamine. Reaction R00418.
4. UDP-N-acetyl-D-galactosamine => UDP-N-acetyl-D-galactosaminuronic acid. UDP-N-acetyl-D-galactosamine + 2 NAD+ + H2O <=> UDP-N-acetyl-D-galactosaminuronic acid + 2 NADH + 2 H+ (R06894, EC 1.1.1.-). Catalysed by UDP-N-acetyl-D-glucosamine/UDP-N-acetyl-D-galactosamine dehydrogenase: HWI92_13930.

## Further reactions
UDP-glucose => UDP-glucuronate. UDP-glucose + H2O + 2 NAD+ <=> UDP-glucuronate + 2 NADH + 2 H+ (R00286, EC 1.1.1.22). Catalysed by UDPglucose 6-dehydrogenase: HWI92_00365, HWI92_14220.
CDP-3,6-dideoxy-D-glucose <=> CDP-3,6-dideoxy-D-mannose (R04266, EC 5.1.3.10). Catalysed by CDP-paratose 2-epimerase: HWI92_04920, HWI92_15785, HWI92_18725.
UDP-N-acetyl-alpha-D-glucosamine <=> UDP-N-acetyl-D-mannosamine (R00420, EC 5.1.3.14). Catalysed by UDP-N-acetylglucosamine 2-epimerase (non-hydrolysing): wecB (HWI92_13905).
D-Mannose 1-phosphate <=> GDP-mannose. GTP + D-Mannose 1-phosphate <=> Diphosphate + GDP-mannose (R00885, EC 2.7.7.13). Catalysed by mannose-1-phosphate guanylyltransferase: HWI92_18410; mannose-1-phosphate guanylyltransferase / mannose-6-phosphate isomerase: HWI92_00360.
D-Glucose 1-phosphate <=> UDP-glucose. UTP + D-Glucose 1-phosphate <=> Diphosphate + UDP-glucose (R00289, EC 2.7.7.9). Catalysed by UTP--glucose-1-phosphate uridylyltransferase: galU (HWI92_22170).

## Modules complete in this genome
CMP-KDO biosynthesis, ribulose-5P => CMP-KDO (M00063)
ADP-LDmanHep biosynthesis, sedoheptulose-7P => ADP-LDmanHep (M00064)
dTDP-L-Rha biosynthesis, Glc-1P => dTDP-L-Rha (M00793)
GDP-L-Fuc biosynthesis, GDP-Man => GDP-L-Fuc (M01016)
